Organism: Podospora anserina S mat+. Proteins placed by automatic annotation (unreviewed entries).

Sub-pathway: (4-hydroxyphenyl)pyruvate from prephenate (NADP(+) route)
Step 1 of 1: prephenate dehydrogenase (NADP(+)) (EC 1.3.1.13). Genes: B2AW68
  prephenate + NADP(+) = 3-(4-hydroxyphenyl)pyruvate + CO2 + NADPH [RHEA:21640]

Pathway: L-tyrosine biosynthesis (amino-acid biosynthesis) in Podospora anserina S mat+.
